Organism: Hibiscus syriacus. Proteins placed by automatic annotation (unreviewed entries).

Member: glutamate synthase (NADH) (EC 1.4.1.14). Genes: F3Y22_tig00112857pilonHSYRG00203 (A0A6A2X9W1), F3Y22_tig00000916pilonHSYRG00139 (A0A6A3CXM9), F3Y22_tig00000002pilonHSYRG00189 (A0A6A3DAW2)
  2 L-glutamate + NAD(+) = L-glutamine + 2-oxoglutarate + NADH + H(+) [RHEA:13753]

Pathway: nitrogen metabolism (energy metabolism) in Hibiscus syriacus.
